Vitamin B2 metabolism in Bacteroides uniformis ERR2230143
Subsystem of AGORA2 Bacteroides uniformis ERR2230143, a genome-scale metabolic model of Bacteroides uniformis ERR2230143, version 2.01. It holds 12 reactions and 12 genes.

reaction | equation | compartment | EC | gene rule | PMID
DB4PS: 3,4-Dihydroxy-2-butanone-4-phosphate synthase | D-ribulose 5-phosphate(2-) → 3,4-dihydroxy-2-butanone 4-phosphate + Formate + H+ | cytosol | 4.1.99.12 | (ERR2230143.contigs.RAST.CDS.4344 or ERR2230143.contigs.RAST.CDS.4161) and (ERR2230143.contigs.RAST.CDS.4161 or ERR2230143.contigs.RAST.CDS.4344) | -
RBFSa: riboflavin synthase | 4-(1-D-Ribitylamino)-5-aminouracil + 3,4-dihydroxy-2-butanone 4-phosphate → 6,7-Dimethyl-8-(1-D-ribityl)lumazine + 2 H2O + phosphate | cytosol | 2.5.1.9 | ERR2230143.contigs.RAST.CDS.1537 | -
RBFSb: riboflavin synthase | 2 6,7-Dimethyl-8-(1-D-ribityl)lumazine → 4-(1-D-Ribitylamino)-5-aminouracil + Riboflavin | cytosol | 2.5.1.9 | ERR2230143.contigs.RAST.CDS.746 | -
RBFK: Riboflavin Kinase | ATP + Riboflavin → ADP + FMN + H+ | cytosol | 2.7.1.26 | ERR2230143.contigs.RAST.CDS.4044 and ERR2230143.contigs.RAST.CDS.4044 | -
FMNAT: FMN Adenylyltransferase | ATP + FMN + H+ → FAD + Diphosphate | cytosol | 2.7.7.2 | ERR2230143.contigs.RAST.CDS.4044 and ERR2230143.contigs.RAST.CDS.4044 | -
FERO: Ferroxidase | 4 Fe2+ + 4 H+ + O2 → 4 Fe3+ + 2 H2O | cytosol | 1.16.3.1 | ERR2230143.contigs.RAST.CDS.3634 | -
GTPCII: GTP cyclohydrolase II | GTP + 3 H2O → 2,5-Diamino-6-hydroxy-4-(5-phosphoribosylamino)-pyrimidine + Formate + 2 H+ + Diphosphate | cytosol | 3.5.4.25 | ERR2230143.contigs.RAST.CDS.4344 or ERR2230143.contigs.RAST.CDS.4161 | -
DHPPDA: diaminohydroxyphosphoribosylaminopyrimidine deaminase | 2,5-Diamino-6-hydroxy-4-(5-phosphoribosylamino)-pyrimidine + H2O + H+ → 5-Amino-6-(5-phosphoribosylamino)uracil + Ammonium | cytosol | 3.5.4.26 | ERR2230143.contigs.RAST.CDS.4245 and ERR2230143.contigs.RAST.CDS.4245 | -
APRAUR: 5-amino-6-(5-phosphoribosylamino)uracil reductase | 5-Amino-6-(5-phosphoribosylamino)uracil + H+ + NADPH → 5-Amino-6-(5-phosphoribitylamino)uracil + NADP+ | cytosol | 1.1.1.193 | ERR2230143.contigs.RAST.CDS.4245 | -
PMDPHT: pyrimidine phosphatase | 5-Amino-6-(5-phosphoribitylamino)uracil + H2O → 4-(1-D-Ribitylamino)-5-aminouracil + phosphate | cytosol | 3.1.3.- | - | -
GTPDPK: GTP diphosphokinase | ATP + GTP → AMP + Guanosine 3-diphosphate 5-triphosphate + H+ | cytosol | 2.7.6.5 | ERR2230143.contigs.RAST.CDS.2934 or ERR2230143.contigs.RAST.CDS.372 | -
NTD5_a: 5-Nucleotidase (dTMP) | H2O + NMN → phosphate + N-Ribosylnicotinamide | cytosol | 3.1.3.35, 3.1.3.5, 3.1.3.89 | ERR2230143.contigs.RAST.CDS.4292 or ERR2230143.contigs.RAST.CDS.4291 or ERR2230143.contigs.RAST.CDS.222 | -

Genes: ERR2230143.contigs.RAST.CDS.4245, ERR2230143.contigs.RAST.CDS.4344, ERR2230143.contigs.RAST.CDS.4161, ERR2230143.contigs.RAST.CDS.3634, ERR2230143.contigs.RAST.CDS.4044, ERR2230143.contigs.RAST.CDS.2934, ERR2230143.contigs.RAST.CDS.372, ERR2230143.contigs.RAST.CDS.4292, ERR2230143.contigs.RAST.CDS.4291, ERR2230143.contigs.RAST.CDS.222, ERR2230143.contigs.RAST.CDS.1537, ERR2230143.contigs.RAST.CDS.746